RNA processing > messenger ribonucleoparticle (mRNP) export > TREX-2 mRNP trafficking complex > centrin component CEN1/2
Trifolium pratense, MapMan bin assignment (PLAZA 5.0)

Identifier: 16.10.2.3
Parent bin: RNA processing > messenger ribonucleoparticle (mRNP) export > TREX-2 mRNP trafficking complex

Genes assigned to this bin (2):
- TPR.G2322
- TPR.G24339
